Organism: Devosia riboflavina. Proteins placed by automatic annotation (unreviewed entries).

Sub-pathway: AMP from ADP
Step 1 of 1: adenylate kinase (EC 2.7.4.3). Genes: adk (JP75_06980, A0A087M4J2)
  AMP + ATP = 2 ADP [RHEA:12973]

Sub-pathway: AMP from adenine
Step 1 of 1: adenine phosphoribosyltransferase (EC 2.4.2.7). Genes: apt (JP75_06235, A0A087M535)
  AMP + diphosphate = 5-phospho-alpha-D-ribose 1-diphosphate + adenine [RHEA:16609]

Pathway: AMP biosynthesis via salvage pathway (purine metabolism) in Devosia riboflavina.
